# Protein homeostasis > ubiquitin-proteasome system > ubiquitin-fold protein conjugation > ubiquitin conjugation (ubiquitylation) > ubiquitin-ligase E3 activities > RING-domain E3 ligase activities > RING-C2-class E3 ligase

Organism: Erigeron canadensis
Source: MapMan bin assignment (PLAZA 5.0)

Genes assigned to this bin (2):
- ECA232G1015
- ECA246G1618

Identifier: 19.2.2.1.4.3.1
Parent bin: Protein homeostasis > ubiquitin-proteasome system > ubiquitin-fold protein conjugation > ubiquitin conjugation (ubiquitylation) > ubiquitin-ligase E3 activities > RING-domain E3 ligase activities
